A KEGG organism pathway
Organism: Eriocheir sinensis (Chinese mitten crab) (Eukaryotes > Animals > other Arthropods > Crustaceans)
Projected from a reference pathway through KEGG orthologs, so not all of it need apply to this organism.

[Reactions]
Malonyl-[acp] methyl ester => 3-Ketoglutaryl-[acp] methyl ester. Malonyl-[acp] methyl ester + Malonyl-[acyl-carrier protein] <=> 3-Ketoglutaryl-[acp] methyl ester + CO2 + Acyl-carrier protein (R10115, EC 2.3.1.179). Catalysed by 3-oxoacyl-[acyl-carrier-protein] synthase II: 127005047.
Glutaryl-[acp] methyl ester => 3-Ketopimeloyl-[acp] methyl ester. Glutaryl-[acp] methyl ester + Malonyl-[acyl-carrier protein] <=> 3-Ketopimeloyl-[acp] methyl ester + CO2 + Acyl-carrier protein (R10119, EC 2.3.1.179). Catalysed by 3-oxoacyl-[acyl-carrier-protein] synthase II: 127005047.

Name of this pathway: Biotin metabolism - Eriocheir sinensis (Chinese mitten crab)
KEGG pathway esn00780
Class: Metabolism > Metabolism of cofactors and vitamins
